Methane metabolism - Glacieibacterium megasporae
KEGG pathway pmea00680
Organism: Glacieibacterium megasporae (Prokaryotes > Bacteria > Alphaproteobacteria > Glacieibacterium)
Derived from the reference map by orthology, which does not show that the pathway is active here.
Class: Metabolism > Energy metabolism

[Serine biosynthesis, glycerate-3P => serine (module M00020, complete in this genome)]
1. 3-Phospho-D-glycerate => 3-Phosphonooxypyruvate. 3-Phospho-D-glycerate + NAD+ <=> 3-Phosphonooxypyruvate + NADH + H+ (R01513, EC 1.1.1.95). Catalysed by D-3-phosphoglycerate dehydrogenase / 2-oxoglutarate reductase: serA (KTC28_15230).
2. 3-Phosphonooxypyruvate => O-Phospho-L-serine. O-Phospho-L-serine + 2-Oxoglutarate <=> 3-Phosphonooxypyruvate + L-Glutamate (R04173, EC 2.6.1.52). Catalysed by phosphoserine aminotransferase: KTC28_15225.
3. O-Phospho-L-serine => L-Serine. O-Phospho-L-serine + H2O <=> L-Serine + Orthophosphate (R00582, EC 3.1.3.3). Catalysed by phosphoserine phosphatase: serB (KTC28_12390).

[Further reactions]
  Glycine => L-Serine. 5,10-Methylenetetrahydrofolate + Glycine + H2O <=> Tetrahydrofolate + L-Serine (R00945, EC 2.1.2.1). Catalysed by glycine hydroxymethyltransferase: KTC28_15110.
  2-Phospho-D-glycerate <=> Phosphoenolpyruvate. 2-Phospho-D-glycerate <=> Phosphoenolpyruvate + H2O (R00658, EC 4.2.1.11). Catalysed by enolase 1/2/3: eno (KTC28_14005).
  Phosphoenolpyruvate => Oxaloacetate. Orthophosphate + Oxaloacetate <=> H2O + Phosphoenolpyruvate + CO2 (R00345, EC 4.1.1.31). Catalysed by phosphoenolpyruvate carboxylase: ppc (KTC28_01525).
  Oxaloacetate => (S)-Malate. (S)-Malate + NAD+ <=> Oxaloacetate + NADH + H+ (R00342, EC 1.1.1.37). Catalysed by malate dehydrogenase: mdh (KTC28_15380).
  Acetate <=> Acetyl phosphate. ATP + Acetate <=> ADP + Acetyl phosphate (R00315, EC 2.7.2.1). Catalysed by acetate kinase: KTC28_19820, KTC28_20355.
  Acetate <=> Acetyl-CoA. ATP + Acetate + CoA <=> AMP + Diphosphate + Acetyl-CoA (R00235, EC 6.2.1.1). Catalysed by acetyl-CoA synthetase: acs (KTC28_06965).
  (2R)-3-Sulfolactate => 3-Sulfopyruvate. (2R)-3-Sulfolactate + NAD+ <=> 3-Sulfopyruvate + NADH + H+ (R07136, EC 1.1.1.37). Catalysed by malate dehydrogenase: mdh.
  Glycerone phosphate <=> D-Fructose 1,6-bisphosphate. D-Fructose 1,6-bisphosphate <=> Glycerone phosphate + D-Glyceraldehyde 3-phosphate (R01068, EC 4.1.2.13). Catalysed by fructose-bisphosphate aldolase, class I: KTC28_19850, KTC28_20385, KTC28_01865; fructose-bisphosphate aldolase, class I: KTC28_12590.
  D-Fructose 1,6-bisphosphate => D-Fructose 6-phosphate. D-Fructose 1,6-bisphosphate + H2O <=> D-Fructose 6-phosphate + Orthophosphate (R00762, EC 3.1.3.11). Catalysed by fructose-1,6-bisphosphatase II / sedoheptulose-1,7-bisphosphatase: glpX (KTC28_11750).
  L-Serine => 5,10-Methylenetetrahydromethanopterin. L-Serine + 5,6,7,8-Tetrahydromethanopterin <=> 5,10-Methylenetetrahydromethanopterin + Glycine + H2O (R09099, EC 2.1.2.1). Catalysed by glycine hydroxymethyltransferase: KTC28_15110.
  2-Phospho-D-glycerate <=> 3-Phospho-D-glycerate (R01518, EC 5.4.2.11). Catalysed by 2,3-bisphosphoglycerate-dependent phosphoglycerate mutase: gpmA (KTC28_05980).
  Coenzyme F420 => Reduced coenzyme F420. Coenzyme F420 + Hydrogen <=> Reduced coenzyme F420 (R03025, EC 1.12.98.1). Catalysed by coenzyme F420 hydrogenase subunit beta: KTC28_13525.
  S-(Hydroxymethyl)glutathione => S-Formylglutathione. S-(Hydroxymethyl)glutathione + NAD+ <=> S-Formylglutathione + NADH + H+ (R06983, EC 1.1.1.284). Catalysed by S-(hydroxymethyl)glutathione dehydrogenase / alcohol dehydrogenase: KTC28_01530.
  S-Formylglutathione => Formate. S-Formylglutathione + H2O <=> Formate + Glutathione (R00527, EC 3.1.2.12). Catalysed by S-formylglutathione hydrolase: fghA (KTC28_01540).
  N-Methyl-L-glutamate => Formaldehyde. N-Methyl-L-glutamate + Acceptor + H2O <=> L-Glutamate + Formaldehyde + Reduced acceptor (R00609, EC 1.5.99.5). Catalysed by methylglutamate dehydrogenase subunit A: KTC28_10765; methylglutamate dehydrogenase subunit B: KTC28_10760; methylglutamate dehydrogenase subunit C: KTC28_10755.

[Modules complete in this genome]
  Serine biosynthesis, glycerate-3P => serine (M00020)
